Organism: Davidia involucrata
Source: MapMan bin assignment (PLAZA 5.0)

Genes assigned to this bin (4):
Dinv13702, Dinv30776, Dinv40303, Dinv44400

MapMan bin: Multi-process regulation > SnRK1-kinase regulatory system > SnRK1 protein kinase complex > regulatory subunit betagamma
Identifier: 27.3.1.4
Parent bin: Multi-process regulation > SnRK1-kinase regulatory system > SnRK1 protein kinase complex
